Pantothenate and CoA biosynthesis - Mangifera indica (mango)
KEGG pathway minc00770
Organism: Mangifera indica (mango) (Eukaryotes > Plants > Eudicots > Sumac family)
The steps and any description are KEGG's general ones. This genome's genes are matched to them by orthology.
Class: Metabolism > Metabolism of cofactors and vitamins

Coenzyme A biosynthesis, pantothenate => CoA (module M00120, complete in this genome):
Step 1: Pantothenate => D-4'-Phosphopantothenate. ATP + Pantothenate <=> ADP + D-4'-Phosphopantothenate (R03018, EC 2.7.1.33). Catalysed by type II pantothenate kinase: 123216316.
Step 2: D-4'-Phosphopantothenate => (R)-4'-Phosphopantothenoyl-L-cysteine. ATP + D-4'-Phosphopantothenate + L-Cysteine <=> AMP + Diphosphate + (R)-4'-Phosphopantothenoyl-L-cysteine (R04230, EC 6.3.2.51). Catalysed by phosphopantothenate---cysteine ligase (ATP): 123230153.
Step 3: (R)-4'-Phosphopantothenoyl-L-cysteine => Pantetheine 4'-phosphate. (R)-4'-Phosphopantothenoyl-L-cysteine <=> Pantetheine 4'-phosphate + CO2 (R03269, EC 4.1.1.36). Catalysed by phosphopantothenoylcysteine decarboxylase: 123229389.
Step 4: Pantetheine 4'-phosphate <=> Dephospho-CoA. ATP + Pantetheine 4'-phosphate <=> Diphosphate + Dephospho-CoA (R03035, EC 2.7.7.3). Catalysed by pantetheine-phosphate adenylyltransferase: 123199541, 123201968, 123214582.
Step 5: Dephospho-CoA => CoA. ATP + Dephospho-CoA <=> ADP + CoA (R00130, EC 2.7.1.24). Catalysed by dephospho-CoA kinase: 123216626.

Pyrimidine degradation, uracil => beta-alanine, thymine => 3-aminoisobutanoate (module M00046, complete in this genome):
Step 1: Uracil <=> 5,6-Dihydrouracil. 5,6-Dihydrouracil + NADP+ <=> Uracil + NADPH + H+ (R00978, EC 1.3.1.2). Catalysed by dihydropyrimidine dehydrogenase (NADP+): 123195509, 123204472.
Step 2: 5,6-Dihydrouracil => 3-Ureidopropionate. 5,6-Dihydrouracil + H2O <=> 3-Ureidopropionate (R02269, EC 3.5.2.2). Catalysed by dihydropyrimidinase: 123209383, 123209384.
Step 3: 3-Ureidopropionate => beta-Alanine. 3-Ureidopropionate + H2O <=> beta-Alanine + CO2 + Ammonia (R00905, EC 3.5.1.6). Catalysed by beta-ureidopropionase: 123212763.
Step 4: New starting compound: Thymine => (R)-5,6-Dihydrothymine. (R)-5,6-Dihydrothymine + NADP+ <=> Thymine + NADPH + H+ (R01415, EC 1.3.1.2). Catalysed by dihydropyrimidine dehydrogenase (NADP+): 123195509, 123204472.
Step 5: (R)-5,6-Dihydrothymine => (R)-3-Ureidoisobutyrate. (R)-5,6-Dihydrothymine + H2O <=> (R)-3-Ureidoisobutyrate (R03055, EC 3.5.2.2). Catalysed by dihydropyrimidinase: 123209383, 123209384.
Step 6: (R)-3-Ureidoisobutyrate => (R)-3-Amino-2-methylpropanoate. (R)-3-Ureidoisobutyrate + H2O <=> (R)-3-Amino-2-methylpropanoate + CO2 + Ammonia (R04666, EC 3.5.1.6). Catalysed by beta-ureidopropionase: 123212763.

Pantothenate biosynthesis, 2-oxoisovalerate/spermine => pantothenate (module M00913, partly present):
Step 1: 3-Methyl-2-oxobutanoic acid => 2-Dehydropantoate. 5,10-Methylenetetrahydrofolate + 3-Methyl-2-oxobutanoic acid + H2O <=> Tetrahydrofolate + 2-Dehydropantoate (R01226, EC 2.1.2.11). Catalysed by 3-methyl-2-oxobutanoate hydroxymethyltransferase: 123199376.
Step 2: 2-Dehydropantoate <=> (R)-Pantoate. Reaction R02472. No gene is listed for this step.
Step 3: New starting compound: Spermine => 3-Aminopropanal. Spermine + Oxygen + H2O <=> Spermidine + 3-Aminopropanal + Hydrogen peroxide (R09076, EC 1.5.3.17). Catalysed by polyamine oxidase: 123207207, 123207209, 123216015, 123224129, 123224436, 123226440.
Step 4: 3-Aminopropanal => beta-Alanine. 3-Aminopropanal + NAD+ + H2O <=> beta-Alanine + NADH + H+ (R00904, EC 1.2.1.3). Catalysed by aldehyde dehydrogenase (NAD+): 123202741, 123206924, 123207162, 123207335, 123212096, 123212739, 123217511, 123224790, 123225366, 123227700, 123229225.
Step 5: (R)-Pantoate + beta-Alanine => Pantothenate. ATP + (R)-Pantoate + beta-Alanine <=> AMP + Diphosphate + Pantothenate (R02473, EC 6.3.2.1). Catalysed by pantoate--beta-alanine ligase: 123216531.

Further reactions:
- L-Valine <=> 3-Methyl-2-oxobutanoic acid. L-Valine + 2-Oxoglutarate <=> 3-Methyl-2-oxobutanoic acid + L-Glutamate (R01214, EC 2.6.1.42). Catalysed by branched-chain amino acid aminotransferase: 123199604, 123202748, 123206193, 123213171, 123228857, 123228908, 123229222.
- Pantetheine 4'-phosphate <=> Dephospho-CoA. Dephospho-CoA + H2O <=> Pantetheine 4'-phosphate + AMP (R03036, EC 3.6.1.9). Catalysed by ectonucleotide pyrophosphatase/phosphodiesterase family member 1/3: 123200835, 123206892.
- CoA + Apo-[acyl-carrier protein] => Acyl-carrier protein + Adenosine 3',5'-bisphosphate. CoA + Apo-[acyl-carrier protein] <=> Adenosine 3',5'-bisphosphate + Acyl-carrier protein (R01625, EC 2.7.8.-). Catalysed by 4'-phosphopantetheinyl transferase: 123192352, 123209666.
- Pyruvate => (S)-2-Acetolactate. (S)-2-Acetolactate + CO2 <=> 2 Pyruvate (R00226, EC 2.2.1.6). Catalysed by acetolactate synthase I/II/III large subunit: 123217293, 123224073; acetolactate synthase I/III small subunit: 123197005, 123218219, 123220992.
- (S)-2-Acetolactate => (R)-2,3-Dihydroxy-3-methylbutanoate. (R)-2,3-Dihydroxy-3-methylbutanoate + NADP+ <=> (S)-2-Acetolactate + NADPH + H+ (R04439, EC 1.1.1.86). Catalysed by ketol-acid reductoisomerase: 123195805, 123213687, 123221792, 123223821, 123224972.
- (R)-2,3-Dihydroxy-3-methylbutanoate => 3-Methyl-2-oxobutanoic acid. (R)-2,3-Dihydroxy-3-methylbutanoate <=> 3-Methyl-2-oxobutanoic acid + H2O (R04441, EC 4.2.1.9). Catalysed by dihydroxy-acid dehydratase: 123221308.
- Pantetheine => Pantetheine 4'-phosphate. ATP + Pantetheine <=> ADP + Pantetheine 4'-phosphate (R02971, EC 2.7.1.33). Catalysed by type II pantothenate kinase: 123216316.
- N-((R)-Pantothenoyl)-L-cysteine => (R)-4'-Phosphopantothenoyl-L-cysteine. ATP + N-((R)-Pantothenoyl)-L-cysteine <=> ADP + (R)-4'-Phosphopantothenoyl-L-cysteine (R04391, EC 2.7.1.33). Catalysed by type II pantothenate kinase: 123216316.

Compounds on the reference map, across all species:
CoA; Pyruvate; L-Aspartate; Adenosine 3',5'-bisphosphate; L-Cysteine; beta-Alanine; Uracil; 3-Methyl-2-oxobutanoic acid; L-Valine; Acyl-carrier protein; 5,6-Dihydrouracil; (R)-Pantoate; Spermine; Pantetheine; Pantothenate; Dephospho-CoA; 2-Dehydropantoate; (R)-4-Dehydropantoate; (R)-3,3-Dimethylmalate; Pantetheine 4'-phosphate; 3-Ureidopropionate; D-4'-Phosphopantothenate; Apo-[acyl-carrier protein]; N-((R)-Pantothenoyl)-L-cysteine; (R)-2,3-Dihydroxy-3-methylbutanoate; (R)-4'-Phosphopantothenoyl-L-cysteine; 3-Aminopropanal; Pantothenol; (S)-2-Acetolactate; (R)-4-Phosphopantoate

Modules complete in this genome:
- Valine/isoleucine biosynthesis, pyruvate => valine / 2-oxobutanoate => isoleucine (M00019)
- Pyrimidine degradation, uracil => beta-alanine, thymine => 3-aminoisobutanoate (M00046)
- Coenzyme A biosynthesis, pantothenate => CoA (M00120)

Related pathways:
- Glycolysis / Gluconeogenesis; Pyrimidine metabolism; Alanine, aspartate and glutamate metabolism; Cysteine and methionine metabolism; Arginine and proline metabolism; beta-Alanine metabolism; Propanoate metabolism
